# LOC106316758 targets (part 1 of 2)

Organism: Brassica oleracea
Source: PlantRegMap

Genes with the motif in their promoter (2518):
ccmC, LOC106292165, LOC106292189, LOC106292190, LOC106292196, LOC106292212, LOC106292239, LOC106292242, LOC106292245, LOC106292258, LOC106292317, LOC106292338, LOC106292418, LOC106292433, LOC106292439, LOC106292445, LOC106292460, LOC106292466, LOC106292473, LOC106292487, LOC106292499, LOC106292510, LOC106292543, LOC106292554, LOC106292564,
LOC106292591, LOC106292593, LOC106292596, LOC106292608, LOC106292629, LOC106292654, LOC106292659, LOC106292664, LOC106292710, LOC106292718, LOC106292722, LOC106292725, LOC106292748, LOC106292754, LOC106292756, LOC106292775, LOC106292795, LOC106292819, LOC106292822, LOC106292856, LOC106292886, LOC106292898, LOC106292945, LOC106292950, LOC106292951,
LOC106292959, LOC106292965, LOC106293003, LOC106293031, LOC106293032, LOC106293034, LOC106293043, LOC106293071, LOC106293072, LOC106293076, LOC106293104, LOC106293105, LOC106293114, LOC106293119, LOC106293122, LOC106293158, LOC106293249, LOC106293286, LOC106293296, LOC106293368, LOC106293409, LOC106293457, LOC106293478, LOC106293481, LOC106293488,
LOC106293495, LOC106293502, LOC106293516, LOC106293528, LOC106293573, LOC106293588, LOC106293590, LOC106293624, LOC106293638, LOC106293648, LOC106293659, LOC106293725, LOC106293731, LOC106293780, LOC106293860, LOC106293871, LOC106293891, LOC106293902, LOC106293938, LOC106294090, LOC106294098, LOC106294129, LOC106294169, LOC106294175, LOC106294180,
LOC106294211, LOC106294213, LOC106294235, LOC106294283, LOC106294322, LOC106294334, LOC106294366, LOC106294402, LOC106294428, LOC106294429, LOC106294440, LOC106294441, LOC106294453, LOC106294463, LOC106294464, LOC106294473, LOC106294520, LOC106294538, LOC106294570, LOC106294587, LOC106294592, LOC106294593, LOC106294620, LOC106294657, LOC106294698,
LOC106294713, LOC106294741, LOC106294743, LOC106294768, LOC106294774, LOC106294781, LOC106294782, LOC106294784, LOC106294789, LOC106294805, LOC106294883, LOC106294913, LOC106294927, LOC106294928, LOC106294941, LOC106294947, LOC106294966, LOC106294972, LOC106294980, LOC106294982, LOC106294987, LOC106295051, LOC106295056, LOC106295059, LOC106295061,
LOC106295085, LOC106295106, LOC106295123, LOC106295138, LOC106295144, LOC106295147, LOC106295160, LOC106295172, LOC106295181, LOC106295195, LOC106295218, LOC106295234, LOC106295237, LOC106295329, LOC106295331, LOC106295356, LOC106295357, LOC106295374, LOC106295403, LOC106295417, LOC106295441, LOC106295493, LOC106295494, LOC106295513, LOC106295557,
LOC106295562, LOC106295593, LOC106295617, LOC106295671, LOC106295709, LOC106295743, LOC106295744, LOC106295763, LOC106295765, LOC106295791, LOC106295873, LOC106295875, LOC106295880, LOC106295905, LOC106295907, LOC106295918, LOC106295929, LOC106295949, LOC106295971, LOC106296038, LOC106296058, LOC106296063, LOC106296069, LOC106296070, LOC106296071,
LOC106296077, LOC106296102, LOC106296128, LOC106296153, LOC106296214, LOC106296246, LOC106296252, LOC106296253, LOC106296324, LOC106296333, LOC106296344, LOC106296357, LOC106296359, LOC106296398, LOC106296399, LOC106296404, LOC106296425, LOC106296452, LOC106296463, LOC106296489, LOC106296492, LOC106296493, LOC106296494, LOC106296508, LOC106296522,
LOC106296552, LOC106296556, LOC106296559, LOC106296563, LOC106296580, LOC106296581, LOC106296631, LOC106296662, LOC106296688, LOC106296691, LOC106296713, LOC106296722, LOC106296725, LOC106296729, LOC106296730, LOC106296775, LOC106296787, LOC106296820, LOC106296843, LOC106296850, LOC106296856, LOC106296881, LOC106296901, LOC106296908, LOC106296934,
LOC106296960, LOC106296970, LOC106296991, LOC106297003, LOC106297010, LOC106297027, LOC106297036, LOC106297111, LOC106297130, LOC106297169, LOC106297218, LOC106297251, LOC106297270, LOC106297333, LOC106297351, LOC106297423, LOC106297428, LOC106297450, LOC106297457, LOC106297542, LOC106297545, LOC106297555, LOC106297571, LOC106297589, LOC106297677,
LOC106297686, LOC106297702, LOC106297707, LOC106297716, LOC106297750, LOC106297766, LOC106297767, LOC106297772, LOC106297780, LOC106297788, LOC106297845, LOC106297854, LOC106297863, LOC106297867, LOC106297879, LOC106297898, LOC106297903, LOC106297911, LOC106297928, LOC106297974, LOC106298026, LOC106298053, LOC106298163, LOC106298167, LOC106298178,
LOC106298188, LOC106298194, LOC106298204, LOC106298271, LOC106298286, LOC106298291, LOC106298298, LOC106298303, LOC106298330, LOC106298332, LOC106298352, LOC106298356, LOC106298407, LOC106298477, LOC106298512, LOC106298525, LOC106298537, LOC106298553, LOC106298566, LOC106298573, LOC106298611, LOC106298618, LOC106298645, LOC106298665, LOC106298674,
LOC106298685, LOC106298695, LOC106298718, LOC106298730, LOC106298761, LOC106298765, LOC106298783, LOC106298797, LOC106298842, LOC106298843, LOC106298849, LOC106298859, LOC106298967, LOC106298982, LOC106299042, LOC106299111, LOC106299135, LOC106299136, LOC106299163, LOC106299166, LOC106299213, LOC106299217, LOC106299231, LOC106299267, LOC106299323,
LOC106299329, LOC106299331, LOC106299360, LOC106299363, LOC106299415, LOC106299417, LOC106299423, LOC106299432, LOC106299434, LOC106299467, LOC106299479, LOC106299493, LOC106299530, LOC106299564, LOC106299572, LOC106299643, LOC106299691, LOC106299702, LOC106299712, LOC106299746, LOC106299747, LOC106299770, LOC106299777, LOC106299784, LOC106299811,
LOC106299821, LOC106299916, LOC106299917, LOC106299924, LOC106299970, LOC106299971, LOC106299972, LOC106299979, LOC106299994, LOC106299997, LOC106300014, LOC106300023, LOC106300036, LOC106300096, LOC106300102, LOC106300117, LOC106300161, LOC106300164, LOC106300165, LOC106300179, LOC106300185, LOC106300187, LOC106300216, LOC106300217, LOC106300224,
LOC106300230, LOC106300241, LOC106300303, LOC106300304, LOC106300319, LOC106300338, LOC106300361, LOC106300384, LOC106300387, LOC106300444, LOC106300453, LOC106300455, LOC106300457, LOC106300463, LOC106300497, LOC106300500, LOC106300506, LOC106300507, LOC106300529, LOC106300540, LOC106300580, LOC106300586, LOC106300593, LOC106300609, LOC106300649,
LOC106300724, LOC106300749, LOC106300761, LOC106300796, LOC106300809, LOC106300814, LOC106300863, LOC106300927, LOC106300942, LOC106300957, LOC106301056, LOC106301063, LOC106301077, LOC106301143, LOC106301161, LOC106301166, LOC106301231, LOC106301253, LOC106301304, LOC106301308, LOC106301331, LOC106301334, LOC106301335, LOC106301356, LOC106301425,
LOC106301430, LOC106301441, LOC106301451, LOC106301453, LOC106301467, LOC106301508, LOC106301528, LOC106301530, LOC106301561, LOC106301565, LOC106301572, LOC106301573, LOC106301589, LOC106301609, LOC106301613, LOC106301623, LOC106301624, LOC106301639, LOC106301655, LOC106301656, LOC106301663, LOC106301695, LOC106301728, LOC106301790, LOC106301840,
LOC106301845, LOC106301873, LOC106301876, LOC106301894, LOC106301903, LOC106301916, LOC106301945, LOC106301961, LOC106302063, LOC106302098, LOC106302099, LOC106302140, LOC106302157, LOC106302226, LOC106302292, LOC106302306, LOC106302314, LOC106302327, LOC106302355, LOC106302378, LOC106302392, LOC106302398, LOC106302412, LOC106302447, LOC106302456,
LOC106302460, LOC106302488, LOC106302494, LOC106302533, LOC106302538, LOC106302561, LOC106302604, LOC106302646, LOC106302647, LOC106302677, LOC106302727, LOC106302748, LOC106302753, LOC106302809, LOC106302833, LOC106302851, LOC106302857, LOC106302859, LOC106302870, LOC106302871, LOC106302914, LOC106302931, LOC106302949, LOC106302961, LOC106302979,
LOC106302982, LOC106302991, LOC106302998, LOC106303044, LOC106303082, LOC106303094, LOC106303095, LOC106303120, LOC106303137, LOC106303175, LOC106303210, LOC106303220, LOC106303268, LOC106303279, LOC106303297, LOC106303302, LOC106303312, LOC106303336, LOC106303398, LOC106303423, LOC106303447, LOC106303465, LOC106303473, LOC106303533, LOC106303565,
LOC106303574, LOC106303592, LOC106303637, LOC106303677, LOC106303696, LOC106303727, LOC106303746, LOC106303748, LOC106303774, LOC106303783, LOC106303814, LOC106303836, LOC106303841, LOC106303857, LOC106303862, LOC106303875, LOC106303878, LOC106303898, LOC106303972, LOC106303978, LOC106303984, LOC106304032, LOC106304039, LOC106304042, LOC106304060,
LOC106304077, LOC106304079, LOC106304089, LOC106304114, LOC106304143, LOC106304167, LOC106304190, LOC106304220, LOC106304231, LOC106304250, LOC106304266, LOC106304271, LOC106304381, LOC106304403, LOC106304433, LOC106304453, LOC106304502, LOC106304583, LOC106304587, LOC106304601, LOC106304607, LOC106304615, LOC106304641, LOC106304692, LOC106304693,
LOC106304861, LOC106304909, LOC106304924, LOC106304943, LOC106304961, LOC106304970, LOC106305006, LOC106305011, LOC106305029, LOC106305110, LOC106305142, LOC106305152, LOC106305247, LOC106305266, LOC106305314, LOC106305364, LOC106305385, LOC106305397, LOC106305519, LOC106305535, LOC106305547, LOC106305549, LOC106305569, LOC106305575, LOC106305643,
LOC106305669, LOC106305670, LOC106305695, LOC106305706, LOC106305710, LOC106305739, LOC106305756, LOC106305769, LOC106305773, LOC106305790, LOC106305796, LOC106305798, LOC106305801, LOC106305855, LOC106305866, LOC106305885, LOC106305893, LOC106305898, LOC106305902, LOC106305915, LOC106305930, LOC106305977, LOC106306000, LOC106306027, LOC106306050,
LOC106306064, LOC106306101, LOC106306106, LOC106306125, LOC106306149, LOC106306198, LOC106306206, LOC106306213, LOC106306214, LOC106306216, LOC106306232, LOC106306249, LOC106306254, LOC106306283, LOC106306349, LOC106306357, LOC106306358, LOC106306364, LOC106306389, LOC106306439, LOC106306455, LOC106306458, LOC106306476, LOC106306493, LOC106306529,
LOC106306559, LOC106306584, LOC106306588, LOC106306595, LOC106306605, LOC106306608, LOC106306626, LOC106306629, LOC106306632, LOC106306658, LOC106306669, LOC106306673, LOC106306697, LOC106306705, LOC106306713, LOC106306720, LOC106306728, LOC106306730, LOC106306735, LOC106306759, LOC106306789, LOC106306793, LOC106306808, LOC106306853, LOC106306876,
LOC106306945, LOC106306953, LOC106306963, LOC106306978, LOC106306997, LOC106307016, LOC106307023, LOC106307035, LOC106307039, LOC106307041, LOC106307042, LOC106307059, LOC106307062, LOC106307078, LOC106307189, LOC106307191, LOC106307196, LOC106307282, LOC106307384, LOC106307410, LOC106307463, LOC106307491, LOC106307505, LOC106307525, LOC106307565,
LOC106307579, LOC106307612, LOC106307619, LOC106307643, LOC106307653, LOC106307671, LOC106307696, LOC106307717, LOC106307746, LOC106307751, LOC106307756, LOC106307759, LOC106307814, LOC106307838, LOC106307847, LOC106307865, LOC106307875, LOC106307883, LOC106307903, LOC106307913, LOC106307957, LOC106307971, LOC106307993, LOC106308055, LOC106308062,
LOC106308067, LOC106308091, LOC106308108, LOC106308110, LOC106308320, LOC106308325, LOC106308337, LOC106308346, LOC106308348, LOC106308349, LOC106308378, LOC106308414, LOC106308420, LOC106308427, LOC106308495, LOC106308527, LOC106308541, LOC106308578, LOC106308618, LOC106308640, LOC106308654, LOC106308674, LOC106308689, LOC106308708, LOC106308709,
LOC106308713, LOC106308726, LOC106308728, LOC106308766, LOC106308777, LOC106308797, LOC106308807, LOC106308811, LOC106308819, LOC106309014, LOC106309045, LOC106309120, LOC106309152, LOC106309187, LOC106309214, LOC106309233, LOC106309237, LOC106309244, LOC106309253, LOC106309293, LOC106309312, LOC106309330, LOC106309370, LOC106309496, LOC106309544,
LOC106309576, LOC106309593, LOC106309603, LOC106309627, LOC106309644, LOC106309658, LOC106309659, LOC106309667, LOC106309669, LOC106309680, LOC106309718, LOC106309761, LOC106309767, LOC106309778, LOC106309787, LOC106309792, LOC106309798, LOC106309802, LOC106309814, LOC106309816, LOC106309852, LOC106309862, LOC106309899, LOC106309905, LOC106309920,
LOC106309926, LOC106309941, LOC106309955, LOC106309992, LOC106310003, LOC106310059, LOC106310064, LOC106310075, LOC106310089, LOC106310090, LOC106310091, LOC106310126, LOC106310141, LOC106310145, LOC106310148, LOC106310153, LOC106310185, LOC106310224, LOC106310245, LOC106310247, LOC106310281, LOC106310430, LOC106310490, LOC106310523, LOC106310531,
LOC106310546, LOC106310558, LOC106310596, LOC106310645, LOC106310650, LOC106310667, LOC106310755, LOC106310767, LOC106310776, LOC106310782, LOC106310790, LOC106310793, LOC106310794, LOC106310815, LOC106310840, LOC106310856, LOC106310869, LOC106310875, LOC106310919, LOC106310925, LOC106310939, LOC106310944, LOC106310994, LOC106311006, LOC106311217,
LOC106311253, LOC106311286, LOC106311288, LOC106311322, LOC106311351, LOC106311364, LOC106311388, LOC106311411, LOC106311423, LOC106311454, LOC106311474, LOC106311481, LOC106311500, LOC106311508, LOC106311547, LOC106311565, LOC106311567, LOC106311589, LOC106311592, LOC106311595, LOC106311601, LOC106311613, LOC106311654, LOC106311664, LOC106311665,
LOC106311692, LOC106311718, LOC106311723, LOC106311724, LOC106311741, LOC106311764, LOC106311768, LOC106311769, LOC106311809, LOC106311826, LOC106311840, LOC106311842, LOC106311875, LOC106311906, LOC106311907, LOC106311926, LOC106311933, LOC106311936, LOC106311941, LOC106311943, LOC106311992, LOC106311993, LOC106312030, LOC106312037, LOC106312058,
LOC106312079, LOC106312095, LOC106312110, LOC106312118, LOC106312200, LOC106312210, LOC106312233, LOC106312251, LOC106312262, LOC106312263, LOC106312264, LOC106312300, LOC106312301, LOC106312308, LOC106312314, LOC106312325, LOC106312353, LOC106312354, LOC106312413, LOC106312414, LOC106312438, LOC106312441, LOC106312453, LOC106312460, LOC106312463,
LOC106312468, LOC106312474, LOC106312500, LOC106312543, LOC106312579, LOC106312581, LOC106312615, LOC106312632, LOC106312637, LOC106312655, LOC106312656, LOC106312657, LOC106312682, LOC106312702, LOC106312721, LOC106312727, LOC106312745, LOC106312809, LOC106312817, LOC106312854, LOC106312944, LOC106312948, LOC106312950, LOC106313008, LOC106313022,
LOC106313031, LOC106313043, LOC106313058, LOC106313071, LOC106313083, LOC106313108, LOC106313114, LOC106313120, LOC106313135, LOC106313141, LOC106313147, LOC106313165, LOC106313187, LOC106313196, LOC106313218, LOC106313238, LOC106313267, LOC106313297, LOC106313350, LOC106313381, LOC106313392, LOC106313395, LOC106313396, LOC106313415, LOC106313424,
LOC106313426, LOC106313458, LOC106313521, LOC106313620, LOC106313653, LOC106313664, LOC106313669, LOC106313700, LOC106313742, LOC106313746, LOC106313756, LOC106313798, LOC106313799, LOC106313842, LOC106313887, LOC106313902, LOC106313908, LOC106313933, LOC106313960, LOC106313975, LOC106314012, LOC106314026, LOC106314043, LOC106314073, LOC106314111,
LOC106314145, LOC106314172, LOC106314207, LOC106314247, LOC106314289, LOC106314314, LOC106314338, LOC106314355, LOC106314392, LOC106314422, LOC106314467, LOC106314484, LOC106314570, LOC106314577, LOC106314588, LOC106314617, LOC106314672, LOC106314707, LOC106314709, LOC106314715, LOC106314764, LOC106314765, LOC106314790, LOC106314791, LOC106314800,
LOC106314819, LOC106314868, LOC106314937, LOC106315068, LOC106315106, LOC106315128, LOC106315136, LOC106315163, LOC106315171, LOC106315172, LOC106315174, LOC106315175, LOC106315180, LOC106315194, LOC106315213, LOC106315220, LOC106315238, LOC106315242, LOC106315260, LOC106315272, LOC106315296, LOC106315302, LOC106315307, LOC106315335, LOC106315345,
LOC106315379, LOC106315418, LOC106315478, LOC106315507, LOC106315537, LOC106315567, LOC106315585, LOC106315608, LOC106315610, LOC106315614, LOC106315621, LOC106315633, LOC106315655, LOC106315668, LOC106315727, LOC106315729, LOC106315736, LOC106315744, LOC106315756, LOC106315768, LOC106315798, LOC106315803, LOC106315809, LOC106315811, LOC106315812,
LOC106315813, LOC106315848, LOC106315868, LOC106315900, LOC106315918, LOC106315942, LOC106315945, LOC106315946, LOC106315977, LOC106315989, LOC106316025, LOC106316046, LOC106316052, LOC106316078, LOC106316090, LOC106316092, LOC106316093, LOC106316133, LOC106316139, LOC106316144, LOC106316155, LOC106316200, LOC106316204, LOC106316205, LOC106316208,
LOC106316265, LOC106316272, LOC106316302, LOC106316340, LOC106316344, LOC106316351, LOC106316399, LOC106316419, LOC106316433, LOC106316452, LOC106316523, LOC106316564, LOC106316591, LOC106316631, LOC106316661, LOC106316682, LOC106316719, LOC106316777, LOC106316800, LOC106316815, LOC106316825, LOC106316856, LOC106316894, LOC106316929, LOC106317008,
LOC106317054, LOC106317063, LOC106317067, LOC106317125, LOC106317183, LOC106317210, LOC106317213, LOC106317237, LOC106317246, LOC106317277, LOC106317284, LOC106317288, LOC106317311, LOC106317324, LOC106317340, LOC106317381, LOC106317394, LOC106317408, LOC106317412, LOC106317520, LOC106317549, LOC106317591, LOC106317636, LOC106317655, LOC106317656,
LOC106317722, LOC106317729, LOC106317730, LOC106317741, LOC106317743, LOC106317783, LOC106317818, LOC106317832, LOC106317838, LOC106317851, LOC106317870, LOC106317903, LOC106317905, LOC106317907, LOC106317925, LOC106317926, LOC106317974, LOC106317977, LOC106317989, LOC106318001, LOC106318021, LOC106318035, LOC106318036, LOC106318045, LOC106318049,
LOC106318079, LOC106318085, LOC106318087, LOC106318089, LOC106318099, LOC106318108, LOC106318117, LOC106318124, LOC106318125, LOC106318133, LOC106318145, LOC106318158, LOC106318170, LOC106318189, LOC106318191, LOC106318197, LOC106318213, LOC106318214, LOC106318215, LOC106318249, LOC106318250, LOC106318264, LOC106318275, LOC106318295, LOC106318298,
LOC106318300, LOC106318308, LOC106318313, LOC106318314, LOC106318320, LOC106318339, LOC106318349, LOC106318395, LOC106318418, LOC106318422, LOC106318454, LOC106318475, LOC106318477, LOC106318478, LOC106318479, LOC106318513, LOC106318521, LOC106318531, LOC106318536, LOC106318540, LOC106318547, LOC106318550, LOC106318558, LOC106318559, LOC106318595,
LOC106318601, LOC106318648, LOC106318650, LOC106318672, LOC106318677, LOC106318687, LOC106318690, LOC106318720, LOC106318739, LOC106318754, LOC106318762, LOC106318798, LOC106318823, LOC106318831, LOC106318894, LOC106318897, LOC106318924, LOC106318928, LOC106318931, LOC106318932, LOC106318934, LOC106318935, LOC106318950, LOC106318953, LOC106318954
